Glycerol degradation via glycerol kinase pathway in Liquorilactobacillus nagelii

Class: Polyol metabolism. Proteins placed by automatic annotation (unreviewed entries).

Sub-pathway: sn-glycerol 3-phosphate from glycerol
Step 1 of 1: glycerol kinase (EC 2.7.1.30). Genes: glpK (BSQ50_00530, A0A3S6QYA9)
  glycerol + ATP = sn-glycerol 3-phosphate + ADP + H(+) [RHEA:21644]
